Organism: Trochodendron aralioides
Source: MapMan bin assignment (PLAZA 5.0)

SWI-B complexes (5):
TAR376G0708, TAR381G1509, TAR628G1002, TAR629G0081, TAR636G2815

Plastid nucleoid-associated activities (5):
TAR374G0845, TAR476G0002, TAR622G1382, TAR633G2614, TAR636G1084

MapMan bin: Chromatin organisation > organelle machinery
Identifier: 12.6
Parent bin: Chromatin organisation
Child terms with annotated genes: Chromatin organisation > organelle machinery > SWI-B chromatin-remodeling complexes (5); Chromatin organisation > organelle machinery > plastid nucleoid-associated activities (5)
